Organism: Pseudonocardia thermophila. Proteins placed by automatic annotation (unreviewed entries).

Sub-pathway: protein N(6)-(lipoyl)lysine from octanoyl-[acyl-carrier-protein]
Step 1 of 2: lipoyl(octanoyl) transferase (EC 2.3.1.181). Genes: lipB (SAMN05443637_104166, A0A1M6R412)
  octanoyl-[ACP] + L-lysyl-[protein] = N(6)-octanoyl-L-lysyl-[protein] + holo-[ACP] + H(+) [RHEA:17665]
Step 2 of 2: lipoyl synthase (EC 2.8.1.8). Genes: lipA (SAMN05443637_104168, A0A1M6R3U5)
  [[Fe-S] cluster scaffold protein carrying a second [4Fe-4S](2+) cluster] + N(6)-octanoyl-L-lysyl-[protein] + 2 oxidized [2Fe-2S]-[ferredoxin] + 2 S-adenosyl-L-methionine + 4 H(+) = [[Fe-S] cluster scaffold protein] + N(6)-[(R)-dihydrolipoyl]-L-lysyl-[protein] + 4 Fe(3+) + 2 hydrogen sulfide + 2 5'-deoxyadenosine + 2 L-methionine + 2 reduced [2Fe-2S]-[ferredoxin] [RHEA:16585]

Pathway: protein lipoylation via endogenous pathway (protein modification) in Pseudonocardia thermophila.
